MapMan bin: RNA processing > organelle machinery > RNA modification > C-to-U RNA editing > PPR-type RNA editing factor activities > RNA editing factor (SLO1)
Species: Avicennia marina
Database: MapMan bin assignment (PLAZA 5.0)
Identifier: 16.11.3.3.4.1
Parent bin: RNA processing > organelle machinery > RNA modification > C-to-U RNA editing > PPR-type RNA editing factor activities

Genes assigned to this bin (1):
- MSTRG.17587
